A KEGG organism pathway
Organism: Chlorocebus sabaeus (green monkey) (Eukaryotes > Animals > Mammals > Primates)
Derived from the reference map by orthology, which does not show that the pathway is active here.

Interactions and regulation (reference wiring, genes placed by orthology):
* PRL activates PRLR.
* PRLR activates JAK2.
* JAK2 activates SHC1 group (SHC1, SHC2, SHC3, SHC4).
* SHC1 group activates SRC and GRB2.
* SRC activates PIK3CA group (PIK3CA, PIK3CD, PIK3CB, PIK3R1, PIK3R3, PIK3R2).
* PIK3CA group activates Phosphatidylinositol-3,4,5-trisphosphate.
* Phosphatidylinositol-3,4,5-trisphosphate activates AKT1/AKT3/AKT2.
* AKT1/AKT3/AKT2 inhibits FOXO3 by phosphorylation.
* FOXO3 induces expression of GALT.
* GRB2 activates SOS1/SOS2.
* SOS1/SOS2 activates HRAS/KRAS/NRAS.
* HRAS/KRAS/NRAS activates RAF1 and MAPK8/MAPK10/MAPK9.
* MAPK8/MAPK10/MAPK9 activates MAPK13 group (MAPK13, MAPK14, MAPK11, MAPK12).
* MAPK13 group activates MAPK1/MAPK3.
* MAPK1/MAPK3 indirectly activates FOS.
* FOS induces expression of CCND1.
* RAF1 activates MAP2K1/MAP2K2 by phosphorylation.
* RAF1 activates PIK3CA group.
* RAF1 activates Phosphatidylinositol-3,4,5-trisphosphate.
* AKT1/AKT3/AKT2 inhibits GSK3B by phosphorylation.
* GSK3B inhibits CCND1 by phosphorylation.
* MAP2K1/MAP2K2 activates MAPK1/MAPK3 by phosphorylation.
* JAK2 activates STAT1 group (STAT1, STAT3, STAT5A, STAT5B).
* STAT1 group induces expression of CCND1, CISH, TNFSF11, ELF5, CSN2, LHCGR, ESR1/ESR2, IRF1, TH, PRLR, SLC2A2, GCK, CCND2 and INS.
* CISH inhibits PRLR.
* SOCS1 group (SOCS1, SOCS2, SOCS3, SOCS4, SOCS5, SOCS7, SOCS6) inhibits JAK2 and STAT1 group.
* TNFSF11 activates TNFRSF11A.
* TNFRSF11A indirectly activates NFKB1/RELA.
* NFKB1/RELA induces expression of CCND1.
* CGA/LHB activates LHCGR.
* LHCGR indirectly activates CYP17A1.

Genes:
* TH (103238895): tyrosine hydroxylase [K00501; EC 1.14.16.2]
* CYP17A1 (103216445): cytochrome P450 family 17 subfamily [K00512; EC 1.14.14.19, 1.14.14.32]
* PIK3CA (103221212): phosphatidylinositol-4,5-bisphosphate 3-kinase catalytic subunit alpha [K00922; EC 2.7.1.153]
* PIK3CD (103225637): phosphatidylinositol-4,5-bisphosphate 3-kinase catalytic subunit delta [K00922; EC 2.7.1.153]
* PIK3CB (103241599): phosphatidylinositol-4,5-bisphosphate 3-kinase catalytic subunit beta [K00922; EC 2.7.1.153]
* GALT (103219256): galactose-1-phosphate uridylyltransferase [K00965; EC 2.7.7.12]
* NFKB1 (103236047): nuclear factor kappa [K02580]
* PIK3R1 (103222594): phosphoinositide-3-kinase regulatory subunit 1 [K02649]
* PIK3R3 (103224900): phosphoinositide-3-kinase regulatory subunit 3 [K02649]
* PIK3R2 (103234391): phosphoinositide-3-kinase regulatory subunit 2 [K02649]
* HRAS (103246363): HRas proto-oncogene, GTPase [K02833]
* GSK3B (103228213): glycogen synthase kinase 3 beta [K03083; EC 2.7.11.26]
* SOS1 (103220440): SOS Ras/Rac guanine nucleotide exchange factor 1 [K03099]
* SOS2 (103228953): SOS Ras/Rho guanine nucleotide exchange factor 2 [K03099]
* LHCGR (103220303): luteinizing hormone/choriogonadotropin receptor [K04248]
* GRB2 (103243048): growth factor receptor bound protein 2 [K04364]
* RAF1 (103228031): Raf-1 proto-oncogene, serine/threonine kinase [K04366; EC 2.7.11.1]
* MAP2K1 (103245451): mitogen-activated protein kinase kinase 1 [K04368; EC 2.7.12.2]
* MAP2K2 (103233717): mitogen-activated protein kinase kinase 2 [K04369; EC 2.7.12.2]
* MAPK1 (103222941): mitogen-activated protein kinase 1 [K04371; EC 2.7.11.24]
* MAPK3 (103230532): mitogen-activated protein kinase 3 [K04371; EC 2.7.11.24]
* FOS (103229352): Fos proto-oncogene, AP-1 transcription factor subunit [K04379]
* MAPK8 (103215844): mitogen-activated protein kinase 8 [K04440; EC 2.7.11.24]
* MAPK10 (103235918): mitogen-activated protein kinase 10 [K04440; EC 2.7.11.24]
* MAPK9 (103245120): mitogen-activated protein kinase 9 [K04440; EC 2.7.11.24]
* MAPK13 (103221595): mitogen-activated protein kinase 13 [K04441; EC 2.7.11.24]
* MAPK14 (103221596): mitogen-activated protein kinase 14 [K04441; EC 2.7.11.24]
* MAPK11 (103223551): mitogen-activated protein kinase 11 [K04441; EC 2.7.11.24]
* MAPK12 (103223553): mitogen-activated protein kinase 12 [K04441; EC 2.7.11.24]
* JAK2 (103219496): Janus kinase 2 [K04447; EC 2.7.10.2]
* AKT1 (103229784): AKT serine/threonine kinase 1 [K04456; EC 2.7.11.1]
* AKT3 (103230869): AKT serine/threonine kinase 3 [K04456; EC 2.7.11.1]
* AKT2 (103234702): AKT serine/threonine kinase 2 [K04456; EC 2.7.11.1]
* CCND1 (103246489): cyclin D1 [K04503]
* INS (103239029): insulin [K04526]
* STAT3 (103243410): signal transducer and activator of transcription 3 [K04692]
* SOCS1 (103228298): suppressor of cytokine signaling 1 [K04694]
* SOCS2 (103238870): suppressor of cytokine signaling 2 [K04695]
* SOCS3 (103243658): suppressor of cytokine signaling 3 [K04696]
* SOCS4 (103229025): suppressor of cytokine signaling 4 [K04697]
* SOCS5 (103220333): suppressor of cytokine signaling 5 [K04698]
* SOCS7 (103243572): suppressor of cytokine signaling 7 [K04699]
* SOCS6 (103244115): suppressor of cytokine signaling 6 [K04699]
* CISH (103227682): cytokine inducible SH2 containing protein [K04701]
* RELA (103227364): RELA proto-oncogene, NF-kB subunit [K04735]
* PRLR (103215118): prolactin receptor [K05081]
* TNFRSF11A (103244174): TNF receptor superfamily member 11a [K05147]
* PRL (103222073): prolactin [K05439]
* TNFSF11 (103214344): tumor necrosis factor superfamily member 11 [K05473]
* SRC (103246384): SRC proto-oncogene, non-receptor tyrosine kinase [K05704; EC 2.7.10.2]
* SHC1 (103223899): SHC adaptor protein 1 [K06279]
* SLC2A2 (103221255): solute carrier family 2 member 2 [K07593]
* KRAS (103218763): KRAS proto-oncogene, GTPase [K07827]
* NRAS (103224167): neuroblastoma RAS viral oncogene homolog [K07828]
* LHB (103235017): luteinizing hormone beta polypeptide [K08521]
* CGA (103240056): glycoprotein hormones, alpha polypeptide [K08522]
* ESR1 (103240732): estrogen receptor 1 [K08550]
* ESR2 (103229160): estrogen receptor 2 [K08551]
* FOXO3 (103240621): forkhead box O3 [K09408]
* IRF1 (103244513): interferon regulatory factor 1 [K09444]
* CCND2 (103218410): cyclin D2 [K10151]
* STAT1 (103217529): signal transducer and activator of transcription 1 [K11220]
* STAT5A (103243412): signal transducer and activator of transcription 5A [K11223]
* STAT5B (103243413): signal transducer and activator of transcription 5B [K11224]
* GCK (103226145): glucokinase [K12407; EC 2.7.1.2]
* ELF5 (103237913): E74 like ETS transcription factor 5 [K17101]
* CSN2 (103235733): casein beta [K17107]
* SHC2 (103233559): SHC adaptor protein 2 [K17447]
* SHC3 (103219725): SHC adaptor protein 3 [K17448]
* SHC4 (103245659): SHC adaptor protein 4 [K17449]

The pathway described above: Prolactin signaling pathway - Chlorocebus sabaeus (green monkey)
KEGG pathway csab04917
Class: Organismal Systems > Endocrine system

Prolactin (PRL) is a polypeptide hormone known to be involved in a wide range of biological functions including osmoregulation, lactation, reproduction, growth and development, endocrinology and metabolism, brain and behavior, and immunomodulation. PRL mediates its action through PRLR, a transmembrane protein of the hematopoietin cytokine receptor superfamily. At the protein level, the long PRLR isoform (long-R) and several short PRLR isoforms (short-R) have been detected. Acting through the long-R, PRL activates many signaling cascades including Jak2/Stat, the major cascade, Src kinase, phosphatidylinositol-3-kinase (PI3K)/AKT, and mitogen-activated protein kinase (MAPK) pathways. PRL cannot activate Jak2/Stat5 through the short-R, but can activate pathways including MAPK and PI3K pathways.
